Pathway: Cyanoamino acid metabolism - Ectopseudomonas alcaliphila
KEGG pathway pall00460
Organism: Ectopseudomonas alcaliphila (Prokaryotes > Bacteria > other Gammaproteobacteria > Ectopseudomonas)
Projected from a reference pathway through KEGG orthologs, so not all of it need apply to this organism.
Class: Metabolism > Metabolism of other amino acids

[Reactions]
Formamide => Ammonia. Formamide + H2O <=> Formate + Ammonia (R00524, EC 3.5.1.49). Catalysed by formamidase: UYA_03910.
L-Asparagine => L-Aspartate. L-Asparagine + H2O <=> L-Aspartate + Ammonia (R00485, EC 3.5.1.1). Catalysed by L-asparaginase: UYA_00615.
3-Cyano-L-alanine => gamma-Glutamyl-beta-cyanoalanine. 3-Cyano-L-alanine + L-Glutamate <=> gamma-Glutamyl-beta-cyanoalanine + H2O (R03970, EC 2.3.2.2). Catalysed by gamma-glutamyltranspeptidase / glutathione hydrolase: UYA_22330.
3-Aminopropiononitrile => gamma-Glutamyl-beta-aminopropiononitrile. 3-Aminopropiononitrile + L-Glutamate <=> gamma-Glutamyl-beta-aminopropiononitrile + H2O (R03971, EC 2.3.2.2). Catalysed by gamma-glutamyltranspeptidase / glutathione hydrolase: UYA_22330.
Dhurrin => (S)-4-Hydroxymandelonitrile. Dhurrin + H2O <=> (S)-4-Hydroxymandelonitrile + beta-D-Glucose (R10035, EC 3.2.1.21). Catalysed by beta-glucosidase: UYA_17060.
Glycine <=> L-Serine. 5,10-Methylenetetrahydrofolate + Glycine + H2O <=> Tetrahydrofolate + L-Serine (R00945, EC 2.1.2.1). Catalysed by glycine hydroxymethyltransferase: glyA (UYA_03690), glyA (UYA_06395), glyA (UYA_22010).
Prunasin => Mandelonitrile. Prunasin + H2O <=> Mandelonitrile + D-Glucose (R02558, EC 3.2.1.21). Catalysed by beta-glucosidase: UYA_17060.
Amygdalin => Prunasin. Prunasin + D-Glucose <=> Amygdalin + H2O (R02985, EC 3.2.1.21). Catalysed by beta-glucosidase: UYA_17060.
Lotaustralin => (2R)-2-Hydroxy-2-methylbutanenitrile. Lotaustralin + H2O <=> (2R)-2-Hydroxy-2-methylbutanenitrile + beta-D-Glucose (R10039, EC 3.2.1.21). Catalysed by beta-glucosidase: UYA_17060.
Linamarin => Acetone cyanohydrin. Linamarin + H2O <=> Acetone cyanohydrin + beta-D-Glucose (R10040, EC 3.2.1.21). Catalysed by beta-glucosidase: UYA_17060.
